Lanosterol biosynthesis in Hortaea werneckii EXF-2000

Class: Terpene metabolism. Proteins placed by automatic annotation (unreviewed entries).

Sub-pathway: lanosterol from farnesyl diphosphate
Step 1 of 3: squalene synthase (EC 2.5.1.21). Genes: BTJ68_06656 (A0A1Z5TEY6), BTJ68_01381 (A0A1Z5TS76)
  2 (2E,6E)-farnesyl diphosphate + NADPH + H(+) = squalene + 2 diphosphate + NADP(+) [RHEA:32295]
  2 (2E,6E)-farnesyl diphosphate + NADH + H(+) = squalene + 2 diphosphate + NAD(+) [RHEA:32299]
Step 2 of 3: squalene monooxygenase (EC 1.14.14.17). Genes: BTJ68_14583 (A0A1Z5SMX3), BTJ68_05955 (A0A1Z5TBC8)
  squalene + reduced [NADPH--hemoprotein reductase] + O2 = (S)-2,3-epoxysqualene + oxidized [NADPH--hemoprotein reductase] + H2O + H(+) [RHEA:25282]
